# Cytoskeleton organisation > endoplasmic reticulum-cytoskeleton-plasma membrane interface > actin-binding protein (NET3)

Organism: Lonicera japonica
Source: MapMan bin assignment (PLAZA 5.0)

Genes assigned to this bin (1):
- Lj1C38T5

Identifier: 20.7.2
Parent bin: Cytoskeleton organisation > endoplasmic reticulum-cytoskeleton-plasma membrane interface
